Organism: Actinidia chinensis
Source: MapMan bin assignment (PLAZA 5.0)

Genes assigned to this bin (1):
- Actinidia21525

MapMan bin: RNA processing > pre-mRNA splicing > spliceosome-associated non-snRNP MOS4-associated complex (MAC) > associated components > component MAC7
Identifier: 16.2.5.2.3
Parent bin: RNA processing > pre-mRNA splicing > spliceosome-associated non-snRNP MOS4-associated complex (MAC) > associated components
